A KEGG organism pathway
Organism: Anguilla anguilla (European eel) (Eukaryotes > Animals > Fishes > other Teleostei)
Projected from a reference pathway through KEGG orthologs, so not all of it need apply to this organism.

[Reactions]
OPC8-CoA => trans-2-Enoyl-OPC8-CoA. OPC8-CoA + FAD <=> trans-2-Enoyl-OPC8-CoA + FADH2 (R07888, EC 1.3.3.6). Catalysed by acyl-CoA oxidase: acox1 (118219600), acox3 (118232081).
3-Oxo-OPC8-CoA => OPC6-CoA. OPC6-CoA + Acetyl-CoA <=> CoA + 3-Oxo-OPC8-CoA (R07891, EC 2.3.1.16). Catalysed by acetyl-CoA acyltransferase 1: acaa1 (118225792).
OPC6-CoA => trans-2-Enoyl-OPC6-CoA. OPC6-CoA + FAD <=> trans-2-Enoyl-OPC6-CoA + FADH2 (R07892, EC 1.3.3.6). Catalysed by acyl-CoA oxidase: acox1, acox3.
3-Oxo-OPC6-CoA => OPC4-CoA. OPC4-CoA + Acetyl-CoA <=> CoA + 3-Oxo-OPC6-CoA (R07895, EC 2.3.1.16). Catalysed by acetyl-CoA acyltransferase 1: acaa1.
OPC4-CoA => trans-2-Enoyl-OPC4-CoA. OPC4-CoA + FAD <=> trans-2-Enoyl-OPC4-CoA + FADH2 (R07896, EC 1.3.3.6). Catalysed by acyl-CoA oxidase: acox1, acox3.
3-Oxo-OPC4-CoA => (+)-7-Isojasmonic acid CoA. (+)-7-Isojasmonic acid CoA + Acetyl-CoA <=> CoA + 3-Oxo-OPC4-CoA (R07899, EC 2.3.1.16). Catalysed by acetyl-CoA acyltransferase 1: acaa1.
(9Z,12Z,15Z)-Octadecatrienoic acid => Stearidonic acid. (9Z,12Z,15Z)-Octadecatrienoic acid + Reduced acceptor + Oxygen <=> Stearidonic acid + Acceptor + 2 H2O (R07861, EC 1.14.19.-). Catalysed by acyl-CoA 6-desaturase (Delta-6 desaturase): fads2 (118215202).
Phosphatidylcholine => (9Z,12Z,15Z)-Octadecatrienoic acid. Phosphatidylcholine + H2O <=> 1-Acyl-sn-glycero-3-phosphocholine + (9Z,12Z,15Z)-Octadecatrienoic acid (R07859, EC 3.1.1.4). Catalysed by secretory phospholipase A2: 118206214, proca1 (118210292), pla2g3 (118212276), 118213221, zgc:92162 (118216871), pla2g12b (118218149), 118221580, 118221669, pla2g12a (118227256), pla2g1b (118237576), 118237578, 118237579; phospholipase B1, membrane-associated: 118222237, si:dkey-177p2.18 (118226007), 118228831; cytosolic phospholipase A2: pla2g4ab (118225096), pla2g4aa (118230091), 118233574, 118233579; calcium-independent phospholipase A2: pla2g6 (118220923); HRAS-like suppressor 3: plaat1l (118221212), 118223241, 118223242.
Phosphatidylcholine => (9Z,12Z,15Z)-Octadecatrienoic acid. Phosphatidylcholine + H2O <=> 2-Acyl-sn-glycero-3-phosphocholine + (9Z,12Z,15Z)-Octadecatrienoic acid (R07860, EC 3.1.1.32). Catalysed by HRAS-like suppressor 3: plaat1l, 118223241, 118223242.

The pathway described above: alpha-Linolenic acid metabolism - Anguilla anguilla (European eel)
KEGG pathway aang00592
Class: Metabolism > Lipid metabolism
